Trehalose biosynthesis in Pseudomonas silesiensis

Class: Glycan biosynthesis. Proteins placed by automatic annotation (unreviewed entries).

Other members. Genes: PMA3_14890 (A0A191YUF0)
